L-ascorbate biosynthesis in Nocardia flavorosea

Class: Cofactor biosynthesis. Proteins placed by automatic annotation (unreviewed entries).

Other members. Genes: HGA15_03535 (A0A846YEK8)
